Organism: Salipaludibacillus keqinensis. Proteins placed by automatic annotation (unreviewed entries).

Sub-pathway: dUMP from dCTP
Step 1 of 1: dCTP deaminase (dUMP-forming) (EC 3.5.4.30). Genes: dcd (CR194_13870, A0A323TGP5)
  dCTP + 2 H2O = dUMP + NH4(+) + diphosphate [RHEA:19205]

Pathway: dUMP biosynthesis (pyrimidine metabolism) in Salipaludibacillus keqinensis.
